Dimethylallyl diphosphate biosynthesis in Oceanodroma tethys

Class: Isoprenoid biosynthesis. Proteins placed by automatic annotation (unreviewed entries).

Sub-pathway: dimethylallyl diphosphate from isopentenyl diphosphate
Step 1 of 1: isopentenyl-diphosphate Delta-isomerase (EC 5.3.3.2). Genes: Idi1 (HYDTET_R10301, A0A7K9MFX3)
  isopentenyl diphosphate = dimethylallyl diphosphate [RHEA:23284]
